Organism: Glycine max
Source: MapMan bin assignment (PLAZA 5.0)

Genes assigned to this bin (12):
- LOC100788099 (rhamnogalacturonan I rhamnosyltransferase 1)
- LOC100778901 (rhamnogalacturonan I rhamnosyltransferase 1)
- LOC100818652 (rhamnogalacturonan I rhamnosyltransferase 1)
- LOC100793244 (rhamnogalacturonan I rhamnosyltransferase 1)
- LOC100782071 (rhamnogalacturonan I rhamnosyltransferase 1)
- LOC100776860 (rhamnogalacturonan I rhamnosyltransferase 1)
- LOC100795625 (rhamnogalacturonan I rhamnosyltransferase 1)
- LOC100814267 (rhamnogalacturonan I rhamnosyltransferase 1)
- LOC100775903 (rhamnogalacturonan I rhamnosyltransferase 1)
- LOC100778199 (rhamnogalacturonan I rhamnosyltransferase 1)
- LOC100780054 (rhamnogalacturonan I rhamnosyltransferase 1)
- LOC100818153 (rhamnogalacturonan I rhamnosyltransferase 1)

MapMan bin: Cell wall organisation > pectin > rhamnogalacturonan I > biosynthesis > rhamnosyltransferase
Identifier: 21.3.2.1.1
Parent bin: Cell wall organisation > pectin > rhamnogalacturonan I > biosynthesis
